L-arabinose degradation via L-ribulose in Cyclobacterium qasimii

Class: Carbohydrate degradation. Proteins placed by automatic annotation (unreviewed entries).

Sub-pathway: D-xylulose 5-phosphate from L-arabinose (bacterial route)
Step 1 of 3: L-arabinose isomerase (EC 5.3.1.4). Genes: araA (CQA01_14750, A0A512C9Q4)
  beta-L-arabinopyranose = L-ribulose [RHEA:14821]
